Tetrahydrofolate biosynthesis in Elstera litoralis

Class: Cofactor biosynthesis. Proteins placed by automatic annotation (unreviewed entries).

Sub-pathway: 2-amino-4-hydroxy-6-hydroxymethyl-7,8-dihydropteridine diphosphate from 7,8-dihydroneopterin triphosphate
Step 3 of 4: dihydroneopterin aldolase (EC 4.1.2.25). Genes: VZ95_01095 (A0A0F3IWF8)
  7,8-dihydroneopterin = 6-hydroxymethyl-7,8-dihydropterin + glycolaldehyde [RHEA:10540]

Sub-pathway: 7,8-dihydrofolate from 2-amino-4-hydroxy-6-hydroxymethyl-7,8-dihydropteridine diphosphate and 4-aminobenzoate
Step 2 of 2: tetrahydrofolate synthase (EC 6.3.2.17); dihydrofolate synthase (EC 6.3.2.12). Genes: VZ95_04925 (A0A0F3IXW2)
  (6S)-5,6,7,8-tetrahydrofolyl-(gamma-L-Glu)(n) + L-glutamate + ATP = (6S)-5,6,7,8-tetrahydrofolyl-(gamma-L-Glu)(n+1) + ADP + phosphate + H(+) [RHEA:10580]
  7,8-dihydropteroate + L-glutamate + ATP = 7,8-dihydrofolate + ADP + phosphate + H(+) [RHEA:23584]
  (6R)-5,10-methylenetetrahydrofolyl-(gamma-L-Glu)(n) + L-glutamate + ATP = (6R)-5,10-methylenetetrahydrofolyl-(gamma-L-Glu)(n+1) + ADP + phosphate + H(+) [RHEA:51912]
  10-formyltetrahydrofolyl-(gamma-L-Glu)(n) + L-glutamate + ATP = 10-formyltetrahydrofolyl-(gamma-L-Glu)(n+1) + ADP + phosphate + H(+) [RHEA:51904]

Not placed at a step:
Other members. Genes: VZ95_18230 (A0A0F3INN5)
